A KEGG organism pathway
Organism: Candidatus Nitrospira allomarina (Prokaryotes > Bacteria > Nitrospirota > Nitrospira)
Genes are placed on KEGG's reference pathway by orthology. The organism may not use every step.

[Reactions]
* UDP-glucose <=> UDP-glucuronate. UDP-glucose + H2O + 2 NAD+ <=> UDP-glucuronate + 2 NADH + 2 H+ (R00286, EC 1.1.1.22). Catalysed by UDPglucose 6-dehydrogenase: PP769_03355.
* D-Ribulose 5-phosphate <=> D-Xylulose 5-phosphate (R01529, EC 5.1.3.1). Catalysed by ribulose-phosphate 3-epimerase: rpe (PP769_04550).
* D-Ribulose 1-phosphate <=> Glycerone phosphate + Glycolaldehyde (R12696, EC 4.1.2.17). Catalysed by L-fuculose-phosphate aldolase: PP769_04845.

This pathway is Pentose and glucuronate interconversions - Candidatus Nitrospira allomarina.
KEGG pathway nall00040
Class: Metabolism > Carbohydrate metabolism
